Glycerolipid metabolism - Nocardiopsis flavescens
KEGG pathway nfe00561
Organism: Nocardiopsis flavescens (Prokaryotes > Bacteria > Actinomycetota > Nocardiopsis)
Derived from the reference map by orthology, which does not show that the pathway is active here.
Only part of this genome's gene assignments is listed here.
Class: Metabolism > Lipid metabolism

Reactions
Acyl-[acyl-carrier protein] => Acyl phosphate. Acyl-[acyl-carrier protein] + Orthophosphate <=> Acyl phosphate + Acyl-carrier protein (R12240, EC 2.3.1.274). Catalysed by phosphate acyltransferase: plsX (HUT17_03965).
